L-serine biosynthesis in Asparagus officinalis

Class: Amino-acid biosynthesis. Proteins placed by automatic annotation (unreviewed entries).

Sub-pathway: L-serine from 3-phospho-D-glycerate
Step 2 of 3: phosphoserine transaminase (EC 2.6.1.52). Genes: A4U43_C05F16960 (A0A5P1ESD9)
  O-phospho-L-serine + 2-oxoglutarate = 3-phosphooxypyruvate + L-glutamate [RHEA:14329]
  4-(phosphooxy)-L-threonine + 2-oxoglutarate = (R)-3-hydroxy-2-oxo-4-phosphooxybutanoate + L-glutamate [RHEA:16573]
